Glycine cleavage in Zymobacter palmae IAM14233

Genome GCF_003610015.1 (Gammaproteobacteria); 1 of 5 orthologous groups present.

- Lpd, Dihydrolipoyl dehydrogenase (COG1249; EC 1.8.1.4): ZBT109_RS01885 (WP_051523671.1, 476 aa), ZBT109_RS05625 (WP_027704824.1, 478 aa), ZBT109_RS07020 (WP_027705783.1, 454 aa)
  N(6)-[(R)-dihydrolipoyl]-L-lysyl-[protein] + NAD(+) = N(6)-[(R)-lipoyl]-L-lysyl-[protein] + NADH + H(+)
Not found in this genome: GcvP1 (COG0403), GcvP2 (COG1003), GcvT (COG0404), GcvH (COG0509)
